Pathway: Polycomb repressive complex - Blastomyces gilchristii
KEGG pathway bgh03083
Organism: Blastomyces gilchristii (Eukaryotes > Fungi > Ascomycetes > Eurotiomycetes)
Projected from a reference pathway through KEGG orthologs, so not all of it need apply to this organism.
Class: Genetic Information Processing > Chromosome

## Genes
  BDBG_01411: histone acetyltransferase type B subunit 2 [K10752]
  BDBG_06755: ubiquitin-conjugating enzyme E2-16 kDa [K06689; EC 2.3.2.23]
  BDBG_05420: PHD finger and JmjC domain-containing protein [K10276; EC 1.14.11.27]
  BDBG_08514: E3 ubiquitin ligase complex SCF subunit sconC [K03094]
  BDBG_01393: ubiquitin thiolesterase [K11838; EC 3.4.19.12]
  BDBG_16042: uncharacterized protein [K11838; EC 3.4.19.12]
  BDBG_04775: casein kinase II subunit beta [K03115]
  BDBG_05942: casein kinase II subunit beta-2 [K03115]
  BDBG_00502: WD repeat protein [K11805]
  BDBG_03832: pre-rRNA-processing protein ipi1 [K14827]
  BDBG_03340: WD repeat-containing protein [K14963]
  BDBG_04059: histone deacetylase 1/2 [K06067; EC 3.5.1.98]
